A KEGG organism pathway
Organism: Citrobacter werkmanii (Prokaryotes > Bacteria > Enterobacteria > Citrobacter)
The steps and any description are KEGG's general ones. This genome's genes are matched to them by orthology.

[Reactions]
* L-Selenocysteine => L-Alanine + Hydrogen selenide. L-Selenocysteine + Reduced acceptor <=> Hydrogen selenide + L-Alanine + Acceptor (R03599, EC 4.4.1.16). Catalysed by cysteine desulfurase / selenocysteine lyase: CO701_11380.
* Hydrogen selenide => Selenophosphoric acid. ATP + Hydrogen selenide + H2O <=> AMP + Selenophosphoric acid + Orthophosphate (R03595, EC 2.7.9.3). Catalysed by selenide, water dikinase: CO701_11840.
* L-Seryl-tRNA(Sec) + Selenophosphoric acid => L-Selenocysteinyl-tRNA(Sec). L-Seryl-tRNA(Sec) + Selenophosphoric acid <=> L-Selenocysteinyl-tRNA(Sec) + Orthophosphate (R08219, EC 2.9.1.1). Catalysed by L-seryl-tRNA(Ser) seleniumtransferase: CO701_19210, CO701_22845.
* Selenate => Adenylyl selenate. ATP + Selenate <=> Diphosphate + Adenylyl selenate (R04929, EC 2.7.7.4). Catalysed by sulfate adenylyltransferase subunit 1: CO701_03570; sulfate adenylyltransferase subunit 2: CO701_03565.
* L-Selenocysteine => L-Selenocystathionine. O-Phosphorylhomoserine + L-Selenocysteine <=> L-Selenocystathionine + Orthophosphate (R04944, EC 2.5.1.48). Catalysed by cystathionine gamma-synthase: CO701_20985.
* L-Selenocystathionine => Selenohomocysteine. L-Selenocystathionine + H2O <=> Selenohomocysteine + Ammonia + Pyruvate (R04941, EC 4.4.1.13). Catalysed by cysteine-S-conjugate beta-lyase: CO701_01470; cysteine-S-conjugate beta-lyase: CO701_02015, CO701_10875.
* Selenohomocysteine => L-Selenomethionine. Selenohomocysteine + 5-Methyltetrahydropteroyltri-L-glutamate <=> L-Selenomethionine + Tetrahydropteroyltri-L-glutamate (R09365, EC 2.1.1.13, 2.1.1.14). Catalysed by 5-methyltetrahydrofolate--homocysteine methyltransferase: CO701_20605; 5-methyltetrahydropteroyltriglutamate--homocysteine methyltransferase: CO701_21620.
* L-Selenomethionine => Methaneselenol. L-Selenomethionine + H2O <=> Methaneselenol + Ammonia + 2-Oxobutanoate (R04770, EC 4.4.1.11). Catalysed by methionine-gamma-lyase: megL (CO701_23145).
* L-Selenomethionine => Selenomethionyl-tRNA(Met). ATP + L-Selenomethionine + tRNA(Met) <=> AMP + Diphosphate + Selenomethionyl-tRNA(Met) (R04773, EC 6.1.1.10). Catalysed by methionyl-tRNA synthetase: metG (CO701_07275).
* L-Selenocysteine => L-Selenocystathionine. O-Succinyl-L-homoserine + L-Selenocysteine <=> L-Selenocystathionine + Succinate (R04946, EC 2.5.1.48). Catalysed by cystathionine gamma-synthase: CO701_20985.
* Selenite => Hydrogen selenide. Hydrogen selenide + 3 NADP+ + 3 H2O <=> Selenite + 3 NADPH + 5 H+ (R03596, EC 1.8.1.9). Catalysed by thioredoxin reductase (NADPH): CO701_14405.
* Methylselenic acid => Methaneselenol. 2 NADPH + 2 H+ + Methylselenic acid <=> 2 NADP+ + 2 H2O + Methaneselenol (R09372, EC 1.8.1.9). Catalysed by thioredoxin reductase (NADPH): CO701_14405.

This pathway is Selenocompound metabolism - Citrobacter werkmanii.
KEGG pathway cwe00450
Class: Metabolism > Metabolism of other amino acids
